A KEGG organism pathway
Organism: Thiomicrospira sp. S5 (Prokaryotes > Bacteria > other Gammaproteobacteria > Thiomicrospira)
The steps and any description are KEGG's general ones. This genome's genes are matched to them by orthology.

Reaction sequence 1
1. Pyruvate => (S)-2-Acetolactate. (S)-2-Acetolactate + CO2 <=> 2 Pyruvate (R00226, EC 2.2.1.6). Catalysed by acetolactate synthase I/II/III large subunit: AYJ59_00290, AYJ59_01835, AYJ59_09970; acetolactate synthase I/III small subunit: AYJ59_09965.
2. (S)-2-Acetolactate <=> 3-Hydroxy-3-methyl-2-oxobutanoic acid (R05071, EC 1.1.1.86). Catalysed by ketol-acid reductoisomerase: AYJ59_09960.
3. 3-Hydroxy-3-methyl-2-oxobutanoic acid <=> (R)-2,3-Dihydroxy-3-methylbutanoate. (R)-2,3-Dihydroxy-3-methylbutanoate + NADP+ <=> 3-Hydroxy-3-methyl-2-oxobutanoic acid + NADPH + H+ (R04440, EC 1.1.1.86). Catalysed by ketol-acid reductoisomerase: AYJ59_09960.
  Alternative to steps 2-3: (S)-2-Acetolactate => (R)-2,3-Dihydroxy-3-methylbutanoate. (R)-2,3-Dihydroxy-3-methylbutanoate + NADP+ <=> (S)-2-Acetolactate + NADPH + H+ (R04439, EC 1.1.1.86). Catalysed by ketol-acid reductoisomerase: AYJ59_09960.
4. (R)-2,3-Dihydroxy-3-methylbutanoate => 3-Methyl-2-oxobutanoic acid. (R)-2,3-Dihydroxy-3-methylbutanoate <=> 3-Methyl-2-oxobutanoic acid + H2O (R04441, EC 4.2.1.9). Catalysed by dihydroxy-acid dehydratase: AYJ59_10160.
5. 3-Methyl-2-oxobutanoic acid => L-Valine. L-Valine + 2-Oxoglutarate <=> 3-Methyl-2-oxobutanoic acid + L-Glutamate (R01214, EC 2.6.1.42). Catalysed by branched-chain amino acid aminotransferase: AYJ59_08960, AYJ59_10515.
6. New starting compound: 2-Oxobutanoate => (S)-2-Aceto-2-hydroxybutanoate. Pyruvate + 2-Oxobutanoate <=> (S)-2-Aceto-2-hydroxybutanoate + CO2 (R08648, EC 2.2.1.6). Catalysed by acetolactate synthase I/II/III large subunit: AYJ59_00290, AYJ59_01835, AYJ59_09970; acetolactate synthase I/III small subunit: AYJ59_09965.
7. (S)-2-Aceto-2-hydroxybutanoate <=> (R)-3-Hydroxy-3-methyl-2-oxopentanoate (R05069, EC 1.1.1.86). Catalysed by ketol-acid reductoisomerase: AYJ59_09960.
8. (R)-3-Hydroxy-3-methyl-2-oxopentanoate <=> (R)-2,3-Dihydroxy-3-methylpentanoate. (R)-2,3-Dihydroxy-3-methylpentanoate + NADP+ <=> (R)-3-Hydroxy-3-methyl-2-oxopentanoate + NADPH + H+ (R05068, EC 1.1.1.86). Catalysed by ketol-acid reductoisomerase: AYJ59_09960.
9. (R)-2,3-Dihydroxy-3-methylpentanoate => (S)-3-Methyl-2-oxopentanoic acid. (R)-2,3-Dihydroxy-3-methylpentanoate <=> (S)-3-Methyl-2-oxopentanoic acid + H2O (R05070, EC 4.2.1.9). Catalysed by dihydroxy-acid dehydratase: AYJ59_10160.
10. (S)-3-Methyl-2-oxopentanoic acid => L-Isoleucine. L-Isoleucine + 2-Oxoglutarate <=> (S)-3-Methyl-2-oxopentanoic acid + L-Glutamate (R02199, EC 2.6.1.42). Catalysed by branched-chain amino acid aminotransferase: AYJ59_08960, AYJ59_10515.

Reaction sequence 2
1. 3-Methyl-2-oxobutanoic acid + Acetyl-CoA => alpha-Isopropylmalate. alpha-Isopropylmalate + CoA <=> Acetyl-CoA + 3-Methyl-2-oxobutanoic acid + H2O (R01213, EC 2.3.3.13). Catalysed by 2-isopropylmalate synthase: AYJ59_02785, AYJ59_03755, AYJ59_10100.
2. alpha-Isopropylmalate <=> (2R,3S)-3-Isopropylmalate. alpha-Isopropylmalate <=> 2-Isopropylmaleate + H2O (R03968, EC 4.2.1.33). Catalysed by 3-isopropylmalate/(R)-2-methylmalate dehydratase large subunit: AYJ59_09275; 3-isopropylmalate/(R)-2-methylmalate dehydratase small subunit: AYJ59_09270. Then: (2R,3S)-3-Isopropylmalate <=> 2-Isopropylmaleate + H2O (R04001, EC 4.2.1.33). Catalysed by 3-isopropylmalate/(R)-2-methylmalate dehydratase large subunit: AYJ59_09275; 3-isopropylmalate/(R)-2-methylmalate dehydratase small subunit: AYJ59_09270.
3. (2R,3S)-3-Isopropylmalate => 4-Methyl-2-oxopentanoate. (2R,3S)-3-Isopropylmalate + NAD+ <=> (2S)-2-Isopropyl-3-oxosuccinate + NADH + H+ (R04426, EC 1.1.1.85). Catalysed by 3-isopropylmalate dehydrogenase: AYJ59_09265. Then: 4-Methyl-2-oxopentanoate + CO2 <=> (2S)-2-Isopropyl-3-oxosuccinate (R01652). Non-enzymatic.

Reaction sequence 3 (genes listed for only part of it)
1. Pyruvate => (R)-2-Methylmalate. Reaction R07399. No gene is listed for this step.
2. (R)-2-Methylmalate => 2-Methylmaleate. (R)-2-Methylmalate <=> 2-Methylmaleate + H2O (R03896, EC 4.2.1.35). Catalysed by 3-isopropylmalate/(R)-2-methylmalate dehydratase large subunit: AYJ59_09275; 3-isopropylmalate/(R)-2-methylmalate dehydratase small subunit: AYJ59_09270.
3. 2-Methylmaleate => D-erythro-3-Methylmalate. 2-Methylmaleate + H2O <=> D-erythro-3-Methylmalate (R03898, EC 4.2.1.35). Catalysed by 3-isopropylmalate/(R)-2-methylmalate dehydratase large subunit: AYJ59_09275; 3-isopropylmalate/(R)-2-methylmalate dehydratase small subunit: AYJ59_09270.
4. D-erythro-3-Methylmalate => 2-Oxobutanoate. 2-Oxobutanoate + CO2 + NADH + H+ <=> D-erythro-3-Methylmalate + NAD+ (R00994, EC 1.1.1.85). Catalysed by 3-isopropylmalate dehydrogenase: AYJ59_09265.

Further reactions
  L-Threonine => 2-Oxobutanoate. L-Threonine <=> 2-Oxobutanoate + Ammonia (R00996, EC 4.3.1.19). Catalysed by threonine dehydratase: AYJ59_05490.
  L-Leucine <=> 4-Methyl-2-oxopentanoate. L-Leucine + 2-Oxoglutarate <=> 4-Methyl-2-oxopentanoate + L-Glutamate (R01090, EC 2.6.1.42). Catalysed by branched-chain amino acid aminotransferase: AYJ59_08960, AYJ59_10515.

This pathway is Valine, leucine and isoleucine biosynthesis - Thiomicrospira sp. S5.
KEGG pathway thio00290
Class: Metabolism > Amino acid metabolism

Modules complete in this genome
  Valine/isoleucine biosynthesis, pyruvate => valine / 2-oxobutanoate => isoleucine (M00019)
  Isoleucine biosynthesis, threonine => 2-oxobutanoate => isoleucine (M00570)
  Leucine biosynthesis, 2-oxoisovalerate => 2-oxoisocaproate (M00432)
